DUMP biosynthesis in Sphingomonas desiccabilis

Class: Pyrimidine metabolism. Proteins placed by automatic annotation (unreviewed entries).

Sub-pathway: dUMP from dCTP (dUTP route)
Step 1 of 2: dCTP deaminase (EC 3.5.4.13). Genes: dcd (EO081_02300, A0A4Q2IVE9)
  dCTP + H2O + H(+) = dUTP + NH4(+) [RHEA:22680]
Step 2 of 2: dUTP diphosphatase (EC 3.6.1.23). Genes: dut (EO081_03355, A0A4Q2IW90)
  dUTP + H2O = dUMP + diphosphate + H(+) [RHEA:10248]
